Inositol phosphate metabolism in Komagataella phaffii GS115 (part 1 of 3)
Subsystem of ecModel_batch_improved (Yeast-Species-GEMs, ec_Komagataella_pastoris_GEM), a genome-scale metabolic model of Komagataella phaffii GS115. It holds 337 reactions and 18 genes.

reaction | equation | compartment | EC | gene rule | PMID
r_2860: PI 4-P 5-kinase (1-16:0, 2-16:1), nucleus | ATP + 1-phosphatidyl-1D-myo-inositol 4-phosphate (1-16:0, 2-16:1) -> ADP + H+ + 1-phosphatidyl-1D-myo-inositol 4,5-bisphosphate (1-16:0, 2-16:1) | nucleus | 2.7.1.68 | PAS_chr1-1_0457 | -
r_3090No1: PI 4,5-P2 phospholipase C (1-16:0, 2-16:1), nucleus (No1) | H2O [nucleus] + 1-phosphatidyl-1D-myo-inositol 4,5-bisphosphate (1-16:0, 2-16:1) [nucleus] + 3.2023e-07 prot_C4R8N7 [cytoplasm] -> 1D-myo-inositol 1,4,5-trisphosphate [nucleus] + H+ [nucleus] + diglyceride (1-16:0, 2-16:1) [nucleus] | several | - | PAS_chr4_0700 | -
r_0574No1: inositol-1,4,5-triphosphate 6-kinase, nucleus (No1) | 1D-myo-inositol 1,4,5-trisphosphate [nucleus] + ATP [nucleus] + H+ [nucleus] + 1.3323e-07 prot_C4QY08 [cytoplasm] -> 1D-myo-inositol 1,4,5,6-tetrakisphosphate [nucleus] + ADP [nucleus] | several | - | PAS_chr1-4_0293 | -
r_0573No1: inositol-1,4,5,6- tetrakisphosphate 3-kinase, nucleus (No1) | 1D-myo-inositol 1,4,5,6-tetrakisphosphate [nucleus] + ATP [nucleus] + H+ [nucleus] + 1.3323e-07 prot_C4QY08 [cytoplasm] -> ADP [nucleus] + myo-inositol 1,3,4,5,6-pentakisphosphate [nucleus] | several | - | PAS_chr1-4_0293 | -
r_0571No1: inositol-1,3,4,5,6-pentakisphosphate 2-kinase (No1) | ATP [nucleus] + H+ [nucleus] + myo-inositol 1,3,4,5,6-pentakisphosphate [nucleus] + 0.00037844 prot_C4R542 [cytoplasm] -> ADP [nucleus] + myo-inositol hexakisphosphate [nucleus] | several | - | PAS_chr3_0630 | -
r_0575No1: inositol-1,4,5-trisphosphate 3-kinase, nucleus (No1) | 1D-myo-inositol 1,4,5-trisphosphate [nucleus] + ATP [nucleus] + H+ [nucleus] + 1.3323e-07 prot_C4QY08 [cytoplasm] -> 1D-myo-inositol 1,3,4,5-tetrakisphosphate [nucleus] + ADP [nucleus] | several | - | PAS_chr1-4_0293 | -
r_0572No1: inositol-1,3,4,5-triphosphate 6-kinase, nucleus (No1) | 1D-myo-inositol 1,3,4,5-tetrakisphosphate [nucleus] + ATP [nucleus] + H+ [nucleus] + 1.3323e-07 prot_C4QY08 [cytoplasm] -> ADP [nucleus] + myo-inositol 1,3,4,5,6-pentakisphosphate [nucleus] | several | - | PAS_chr1-4_0293 | -
r_2861: PI 4-P 5-kinase (1-16:1, 2-16:1), nucleus | ATP + 1-phosphatidyl-1D-myo-inositol 4-phosphate (1-16:1, 2-16:1) -> ADP + H+ + 1-phosphatidyl-1D-myo-inositol 4,5-bisphosphate (1-16:1, 2-16:1) | nucleus | 2.7.1.68 | PAS_chr1-1_0457 | -
r_3091No1: PI 4,5-P2 phospholipase C (1-16:1, 2-16:1), nucleus (No1) | H2O [nucleus] + 1-phosphatidyl-1D-myo-inositol 4,5-bisphosphate (1-16:1, 2-16:1) [nucleus] + 3.2023e-07 prot_C4R8N7 [cytoplasm] -> 1D-myo-inositol 1,4,5-trisphosphate [nucleus] + H+ [nucleus] + diglyceride (1-16:1, 2-16:1) [nucleus] | several | - | PAS_chr4_0700 | -
r_2862: PI 4-P 5-kinase (1-18:0, 2-16:1), nucleus | ATP + 1-phosphatidyl-1D-myo-inositol 4-phosphate (1-18:0, 2-16:1) -> ADP + H+ + 1-phosphatidyl-1D-myo-inositol 4,5-bisphosphate (1-18:0, 2-16:1) | nucleus | 2.7.1.68 | PAS_chr1-1_0457 | -
r_3092No1: PI 4,5-P2 phospholipase C (1-18:0, 2-16:1), nucleus (No1) | H2O [nucleus] + 1-phosphatidyl-1D-myo-inositol 4,5-bisphosphate (1-18:0, 2-16:1) [nucleus] + 3.2023e-07 prot_C4R8N7 [cytoplasm] -> 1D-myo-inositol 1,4,5-trisphosphate [nucleus] + H+ [nucleus] + diglyceride (1-18:0, 2-16:1) [nucleus] | several | - | PAS_chr4_0700 | -
r_2863: PI 4-P 5-kinase (1-18:1, 2-16:1), nucleus | ATP + 1-phosphatidyl-1D-myo-inositol 4-phosphate (1-18:1, 2-16:1) -> ADP + H+ + 1-phosphatidyl-1D-myo-inositol 4,5-bisphosphate (1-18:1, 2-16:1) | nucleus | 2.7.1.68 | PAS_chr1-1_0457 | -
r_3093No1: PI 4,5-P2 phospholipase C (1-18:1, 2-16:1), nucleus (No1) | H2O [nucleus] + 1-phosphatidyl-1D-myo-inositol 4,5-bisphosphate (1-18:1, 2-16:1) [nucleus] + 3.2023e-07 prot_C4R8N7 [cytoplasm] -> 1D-myo-inositol 1,4,5-trisphosphate [nucleus] + H+ [nucleus] + diglyceride (1-18:1, 2-16:1) [nucleus] | several | - | PAS_chr4_0700 | -
r_2864: PI 4-P 5-kinase (1-16:0, 2-18:1), nucleus | ATP + 1-phosphatidyl-1D-myo-inositol 4-phosphate (1-16:0, 2-18:1) -> ADP + H+ + 1-phosphatidyl-1D-myo-inositol 4,5-bisphosphate (1-16:0, 2-18:1) | nucleus | 2.7.1.68 | PAS_chr1-1_0457 | -
r_3094No1: PI 4,5-P2 phospholipase C (1-16:0, 2-18:1), nucleus (No1) | H2O [nucleus] + 1-phosphatidyl-1D-myo-inositol 4,5-bisphosphate (1-16:0, 2-18:1) [nucleus] + 3.2023e-07 prot_C4R8N7 [cytoplasm] -> 1D-myo-inositol 1,4,5-trisphosphate [nucleus] + H+ [nucleus] + diglyceride (1-16:0, 2-18:1) [nucleus] | several | - | PAS_chr4_0700 | -
r_2865: PI 4-P 5-kinase (1-16:1, 2-18:1), nucleus | ATP + 1-phosphatidyl-1D-myo-inositol 4-phosphate (1-16:1, 2-18:1) -> ADP + H+ + 1-phosphatidyl-1D-myo-inositol 4,5-bisphosphate (1-16:1, 2-18:1) | nucleus | 2.7.1.68 | PAS_chr1-1_0457 | -
r_3095No1: PI 4,5-P2 phospholipase C (1-16:1, 2-18:1), nucleus (No1) | H2O [nucleus] + 1-phosphatidyl-1D-myo-inositol 4,5-bisphosphate (1-16:1, 2-18:1) [nucleus] + 3.2023e-07 prot_C4R8N7 [cytoplasm] -> 1D-myo-inositol 1,4,5-trisphosphate [nucleus] + H+ [nucleus] + diglyceride (1-16:1, 2-18:1) [nucleus] | several | - | PAS_chr4_0700 | -
r_2866: PI 4-P 5-kinase (1-18:0, 2-18:1), nucleus | ATP + 1-phosphatidyl-1D-myo-inositol 4-phosphate (1-18:0, 2-18:1) -> ADP + H+ + 1-phosphatidyl-1D-myo-inositol 4,5-bisphosphate (1-18:0, 2-18:1) | nucleus | 2.7.1.68 | PAS_chr1-1_0457 | -
r_3096No1: PI 4,5-P2 phospholipase C (1-18:0, 2-18:1), nucleus (No1) | H2O [nucleus] + 1-phosphatidyl-1D-myo-inositol 4,5-bisphosphate (1-18:0, 2-18:1) [nucleus] + 3.2023e-07 prot_C4R8N7 [cytoplasm] -> 1D-myo-inositol 1,4,5-trisphosphate [nucleus] + H+ [nucleus] + diglyceride (1-18:0, 2-18:1) [nucleus] | several | - | PAS_chr4_0700 | -
r_2867: PI 4-P 5-kinase (1-18:1, 2-18:1), nucleus | ATP + 1-phosphatidyl-1D-myo-inositol 4-phosphate (1-18:1, 2-18:1) -> ADP + H+ + 1-phosphatidyl-1D-myo-inositol 4,5-bisphosphate (1-18:1, 2-18:1) | nucleus | 2.7.1.68 | PAS_chr1-1_0457 | -
r_3097No1: PI 4,5-P2 phospholipase C (1-18:1, 2-18:1), nucleus (No1) | H2O [nucleus] + 1-phosphatidyl-1D-myo-inositol 4,5-bisphosphate (1-18:1, 2-18:1) [nucleus] + 3.2023e-07 prot_C4R8N7 [cytoplasm] -> 1D-myo-inositol 1,4,5-trisphosphate [nucleus] + H+ [nucleus] + diglyceride (1-18:1, 2-18:1) [nucleus] | several | - | PAS_chr4_0700 | -
r_3128: PI 3-P phosphatase (1-16:0, 2-16:1), ER membrane | H2O + 1-phosphatidyl-1D-myo-inositol 3-phosphate (1-16:0, 2-16:1) -> phosphate + 1-phosphatidyl-1D-myo-inositol (1-16:0, 2-16:1) | endoplasmic reticulum membrane | 3.1.3.- | PAS_chr1-4_0617 | -
r_3129: PI 3-P phosphatase (1-16:1, 2-16:1), ER membrane | H2O + 1-phosphatidyl-1D-myo-inositol 3-phosphate (1-16:1, 2-16:1) -> phosphate + 1-phosphatidyl-1D-myo-inositol (1-16:1, 2-16:1) | endoplasmic reticulum membrane | 3.1.3.- | PAS_chr1-4_0617 | -
r_3130: PI 3-P phosphatase (1-18:0, 2-16:1), ER membrane | H2O + 1-phosphatidyl-1D-myo-inositol 3-phosphate (1-18:0, 2-16:1) -> phosphate + 1-phosphatidyl-1D-myo-inositol (1-18:0, 2-16:1) | endoplasmic reticulum membrane | 3.1.3.- | PAS_chr1-4_0617 | -
r_3131: PI 3-P phosphatase (1-18:1, 2-16:1), ER membrane | H2O + 1-phosphatidyl-1D-myo-inositol 3-phosphate (1-18:1, 2-16:1) -> phosphate + 1-phosphatidyl-1D-myo-inositol (1-18:1, 2-16:1) | endoplasmic reticulum membrane | 3.1.3.- | PAS_chr1-4_0617 | -
r_3132: PI 3-P phosphatase (1-16:0, 2-18:1), ER membrane | H2O + 1-phosphatidyl-1D-myo-inositol 3-phosphate (1-16:0, 2-18:1) -> phosphate + 1-phosphatidyl-1D-myo-inositol (1-16:0, 2-18:1) | endoplasmic reticulum membrane | 3.1.3.- | PAS_chr1-4_0617 | -
r_3133: PI 3-P phosphatase (1-16:1, 2-18:1), ER membrane | H2O + 1-phosphatidyl-1D-myo-inositol 3-phosphate (1-16:1, 2-18:1) -> phosphate + 1-phosphatidyl-1D-myo-inositol (1-16:1, 2-18:1) | endoplasmic reticulum membrane | 3.1.3.- | PAS_chr1-4_0617 | -
r_3134: PI 3-P phosphatase (1-18:0, 2-18:1), ER membrane | H2O + 1-phosphatidyl-1D-myo-inositol 3-phosphate (1-18:0, 2-18:1) -> phosphate + 1-phosphatidyl-1D-myo-inositol (1-18:0, 2-18:1) | endoplasmic reticulum membrane | 3.1.3.- | PAS_chr1-4_0617 | -
r_3135: PI 3-P phosphatase (1-18:1, 2-18:1), ER membrane | H2O + 1-phosphatidyl-1D-myo-inositol 3-phosphate (1-18:1, 2-18:1) -> phosphate + 1-phosphatidyl-1D-myo-inositol (1-18:1, 2-18:1) | endoplasmic reticulum membrane | 3.1.3.- | PAS_chr1-4_0617 | -
r_3136: PI 3-P phosphatase (1-16:0, 2-16:1), Golgi membrane | H2O + 1-phosphatidyl-1D-myo-inositol 3-phosphate (1-16:0, 2-16:1) -> phosphate + 1-phosphatidyl-1D-myo-inositol (1-16:0, 2-16:1) | Golgi membrane | 3.1.3.- | PAS_chr1-4_0617 | -
r_3137: PI 3-P phosphatase (1-16:1, 2-16:1), Golgi membrane | H2O + 1-phosphatidyl-1D-myo-inositol 3-phosphate (1-16:1, 2-16:1) -> phosphate + 1-phosphatidyl-1D-myo-inositol (1-16:1, 2-16:1) | Golgi membrane | 3.1.3.- | PAS_chr1-4_0617 | -
r_3138: PI 3-P phosphatase (1-18:0, 2-16:1), Golgi membrane | H2O + 1-phosphatidyl-1D-myo-inositol 3-phosphate (1-18:0, 2-16:1) -> phosphate + 1-phosphatidyl-1D-myo-inositol (1-18:0, 2-16:1) | Golgi membrane | 3.1.3.- | PAS_chr1-4_0617 | -
r_3139: PI 3-P phosphatase (1-18:1, 2-16:1), Golgi membrane | H2O + 1-phosphatidyl-1D-myo-inositol 3-phosphate (1-18:1, 2-16:1) -> phosphate + 1-phosphatidyl-1D-myo-inositol (1-18:1, 2-16:1) | Golgi membrane | 3.1.3.- | PAS_chr1-4_0617 | -
r_3140: PI 3-P phosphatase (1-16:0, 2-18:1), Golgi membrane | H2O + 1-phosphatidyl-1D-myo-inositol 3-phosphate (1-16:0, 2-18:1) -> phosphate + 1-phosphatidyl-1D-myo-inositol (1-16:0, 2-18:1) | Golgi membrane | 3.1.3.- | PAS_chr1-4_0617 | -
r_3141: PI 3-P phosphatase (1-16:1, 2-18:1), Golgi membrane | H2O + 1-phosphatidyl-1D-myo-inositol 3-phosphate (1-16:1, 2-18:1) -> phosphate + 1-phosphatidyl-1D-myo-inositol (1-16:1, 2-18:1) | Golgi membrane | 3.1.3.- | PAS_chr1-4_0617 | -
r_3142: PI 3-P phosphatase (1-18:0, 2-18:1), Golgi membrane | H2O + 1-phosphatidyl-1D-myo-inositol 3-phosphate (1-18:0, 2-18:1) -> phosphate + 1-phosphatidyl-1D-myo-inositol (1-18:0, 2-18:1) | Golgi membrane | 3.1.3.- | PAS_chr1-4_0617 | -
r_3143: PI 3-P phosphatase (1-18:1, 2-18:1), Golgi membrane | H2O + 1-phosphatidyl-1D-myo-inositol 3-phosphate (1-18:1, 2-18:1) -> phosphate + 1-phosphatidyl-1D-myo-inositol (1-18:1, 2-18:1) | Golgi membrane | 3.1.3.- | PAS_chr1-4_0617 | -
r_3168: PI 4-P phosphatase (1-16:0, 2-16:1), Golgi membrane | H2O + 1-phosphatidyl-1D-myo-inositol 4-phosphate (1-16:0, 2-16:1) -> phosphate + 1-phosphatidyl-1D-myo-inositol (1-16:0, 2-16:1) | Golgi membrane | 3.1.3.- | PAS_chr1-4_0617 | -
r_3169: PI 4-P phosphatase (1-16:1, 2-16:1), Golgi membrane | H2O + 1-phosphatidyl-1D-myo-inositol 4-phosphate (1-16:1, 2-16:1) -> phosphate + 1-phosphatidyl-1D-myo-inositol (1-16:1, 2-16:1) | Golgi membrane | 3.1.3.- | PAS_chr1-4_0617 | -
r_3170: PI 4-P phosphatase (1-18:0, 2-16:1), Golgi membrane | H2O + 1-phosphatidyl-1D-myo-inositol 4-phosphate (1-18:0, 2-16:1) -> phosphate + 1-phosphatidyl-1D-myo-inositol (1-18:0, 2-16:1) | Golgi membrane | 3.1.3.- | PAS_chr1-4_0617 | -
r_3171: PI 4-P phosphatase (1-18:1, 2-16:1), Golgi membrane | H2O + 1-phosphatidyl-1D-myo-inositol 4-phosphate (1-18:1, 2-16:1) -> phosphate + 1-phosphatidyl-1D-myo-inositol (1-18:1, 2-16:1) | Golgi membrane | 3.1.3.- | PAS_chr1-4_0617 | -
r_3172: PI 4-P phosphatase (1-16:0, 2-18:1), Golgi membrane | H2O + 1-phosphatidyl-1D-myo-inositol 4-phosphate (1-16:0, 2-18:1) -> phosphate + 1-phosphatidyl-1D-myo-inositol (1-16:0, 2-18:1) | Golgi membrane | 3.1.3.- | PAS_chr1-4_0617 | -
r_3173: PI 4-P phosphatase (1-16:1, 2-18:1), Golgi membrane | H2O + 1-phosphatidyl-1D-myo-inositol 4-phosphate (1-16:1, 2-18:1) -> phosphate + 1-phosphatidyl-1D-myo-inositol (1-16:1, 2-18:1) | Golgi membrane | 3.1.3.- | PAS_chr1-4_0617 | -
r_3174: PI 4-P phosphatase (1-18:0, 2-18:1), Golgi membrane | H2O + 1-phosphatidyl-1D-myo-inositol 4-phosphate (1-18:0, 2-18:1) -> phosphate + 1-phosphatidyl-1D-myo-inositol (1-18:0, 2-18:1) | Golgi membrane | 3.1.3.- | PAS_chr1-4_0617 | -
r_3175: PI 4-P phosphatase (1-18:1, 2-18:1), Golgi membrane | H2O + 1-phosphatidyl-1D-myo-inositol 4-phosphate (1-18:1, 2-18:1) -> phosphate + 1-phosphatidyl-1D-myo-inositol (1-18:1, 2-18:1) | Golgi membrane | 3.1.3.- | PAS_chr1-4_0617 | -
r_3208: PI 4,5-P2 phosphatase (1-16:0, 2-16:1), ER membrane | H2O + 1-phosphatidyl-1D-myo-inositol 4,5-bisphosphate (1-16:0, 2-16:1) -> phosphate + 1-phosphatidyl-1D-myo-inositol 4-phosphate (1-16:0, 2-16:1) | endoplasmic reticulum membrane | 3.1.3.36 | PAS_chr1-3_0235 | -
r_3160: PI 4-P phosphatase (1-16:0, 2-16:1), ER membrane | H2O + 1-phosphatidyl-1D-myo-inositol 4-phosphate (1-16:0, 2-16:1) -> phosphate + 1-phosphatidyl-1D-myo-inositol (1-16:0, 2-16:1) | endoplasmic reticulum membrane | 3.1.3.- | PAS_chr1-4_0617 | -
r_3209: PI 4,5-P2 phosphatase (1-16:1, 2-16:1), ER membrane | H2O + 1-phosphatidyl-1D-myo-inositol 4,5-bisphosphate (1-16:1, 2-16:1) -> phosphate + 1-phosphatidyl-1D-myo-inositol 4-phosphate (1-16:1, 2-16:1) | endoplasmic reticulum membrane | 3.1.3.36 | PAS_chr1-3_0235 | -
r_3161: PI 4-P phosphatase (1-16:1, 2-16:1), ER membrane | H2O + 1-phosphatidyl-1D-myo-inositol 4-phosphate (1-16:1, 2-16:1) -> phosphate + 1-phosphatidyl-1D-myo-inositol (1-16:1, 2-16:1) | endoplasmic reticulum membrane | 3.1.3.- | PAS_chr1-4_0617 | -
r_3210: PI 4,5-P2 phosphatase (1-18:0, 2-16:1), ER membrane | H2O + 1-phosphatidyl-1D-myo-inositol 4,5-bisphosphate (1-18:0, 2-16:1) -> phosphate + 1-phosphatidyl-1D-myo-inositol 4-phosphate (1-18:0, 2-16:1) | endoplasmic reticulum membrane | 3.1.3.36 | PAS_chr1-3_0235 | -
r_3162: PI 4-P phosphatase (1-18:0, 2-16:1), ER membrane | H2O + 1-phosphatidyl-1D-myo-inositol 4-phosphate (1-18:0, 2-16:1) -> phosphate + 1-phosphatidyl-1D-myo-inositol (1-18:0, 2-16:1) | endoplasmic reticulum membrane | 3.1.3.- | PAS_chr1-4_0617 | -
r_3211: PI 4,5-P2 phosphatase (1-18:1, 2-16:1), ER membrane | H2O + 1-phosphatidyl-1D-myo-inositol 4,5-bisphosphate (1-18:1, 2-16:1) -> phosphate + 1-phosphatidyl-1D-myo-inositol 4-phosphate (1-18:1, 2-16:1) | endoplasmic reticulum membrane | 3.1.3.36 | PAS_chr1-3_0235 | -
r_3163: PI 4-P phosphatase (1-18:1, 2-16:1), ER membrane | H2O + 1-phosphatidyl-1D-myo-inositol 4-phosphate (1-18:1, 2-16:1) -> phosphate + 1-phosphatidyl-1D-myo-inositol (1-18:1, 2-16:1) | endoplasmic reticulum membrane | 3.1.3.- | PAS_chr1-4_0617 | -
r_3212: PI 4,5-P2 phosphatase (1-16:0, 2-18:1), ER membrane | H2O + 1-phosphatidyl-1D-myo-inositol 4,5-bisphosphate (1-16:0, 2-18:1) -> phosphate + 1-phosphatidyl-1D-myo-inositol 4-phosphate (1-16:0, 2-18:1) | endoplasmic reticulum membrane | 3.1.3.36 | PAS_chr1-3_0235 | -
r_3164: PI 4-P phosphatase (1-16:0, 2-18:1), ER membrane | H2O + 1-phosphatidyl-1D-myo-inositol 4-phosphate (1-16:0, 2-18:1) -> phosphate + 1-phosphatidyl-1D-myo-inositol (1-16:0, 2-18:1) | endoplasmic reticulum membrane | 3.1.3.- | PAS_chr1-4_0617 | -
r_3213: PI 4,5-P2 phosphatase (1-16:1, 2-18:1), ER membrane | H2O + 1-phosphatidyl-1D-myo-inositol 4,5-bisphosphate (1-16:1, 2-18:1) -> phosphate + 1-phosphatidyl-1D-myo-inositol 4-phosphate (1-16:1, 2-18:1) | endoplasmic reticulum membrane | 3.1.3.36 | PAS_chr1-3_0235 | -
r_3165: PI 4-P phosphatase (1-16:1, 2-18:1), ER membrane | H2O + 1-phosphatidyl-1D-myo-inositol 4-phosphate (1-16:1, 2-18:1) -> phosphate + 1-phosphatidyl-1D-myo-inositol (1-16:1, 2-18:1) | endoplasmic reticulum membrane | 3.1.3.- | PAS_chr1-4_0617 | -
r_3214: PI 4,5-P2 phosphatase (1-18:0, 2-18:1), ER membrane | H2O + 1-phosphatidyl-1D-myo-inositol 4,5-bisphosphate (1-18:0, 2-18:1) -> phosphate + 1-phosphatidyl-1D-myo-inositol 4-phosphate (1-18:0, 2-18:1) | endoplasmic reticulum membrane | 3.1.3.36 | PAS_chr1-3_0235 | -
r_3166: PI 4-P phosphatase (1-18:0, 2-18:1), ER membrane | H2O + 1-phosphatidyl-1D-myo-inositol 4-phosphate (1-18:0, 2-18:1) -> phosphate + 1-phosphatidyl-1D-myo-inositol (1-18:0, 2-18:1) | endoplasmic reticulum membrane | 3.1.3.- | PAS_chr1-4_0617 | -
r_3215: PI 4,5-P2 phosphatase (1-18:1, 2-18:1), ER membrane | H2O + 1-phosphatidyl-1D-myo-inositol 4,5-bisphosphate (1-18:1, 2-18:1) -> phosphate + 1-phosphatidyl-1D-myo-inositol 4-phosphate (1-18:1, 2-18:1) | endoplasmic reticulum membrane | 3.1.3.36 | PAS_chr1-3_0235 | -
r_3167: PI 4-P phosphatase (1-18:1, 2-18:1), ER membrane | H2O + 1-phosphatidyl-1D-myo-inositol 4-phosphate (1-18:1, 2-18:1) -> phosphate + 1-phosphatidyl-1D-myo-inositol (1-18:1, 2-18:1) | endoplasmic reticulum membrane | 3.1.3.- | PAS_chr1-4_0617 | -
r_0758No1: myo-inositol-1-phosphate synthase (No1) | D-glucose 6-phosphate + 1.462e-08 prot_C4R2U1 -> 1D-myo-inositol 1-phosphate | cytoplasm | - | PAS_chr2-2_0111 | -
r_0757No1: myo-inositol 1-phosphatase (No1) | 1D-myo-inositol 1-phosphate + H2O + 1.0365e-06 prot_C4R8R7 -> myo-inositol + phosphate | cytoplasm | - | PAS_chr4_0730 | -
r_2828No1: phosphatidylinositol 4-kinase (1-16:0, 2-16:1), vacuolar membrane (No1) | 1-phosphatidyl-1D-myo-inositol (1-16:0, 2-16:1) [vacuolar membrane] + ATP [vacuolar membrane] + 0.00010028 prot_C4QXJ8 [cytoplasm] -> H+ [vacuolar membrane] + ADP [vacuolar membrane] + 1-phosphatidyl-1D-myo-inositol 4-phosphate (1-16:0, 2-16:1) [vacuolar membrane] | several | - | PAS_chr1-4_0143 | -
r_2829No1: phosphatidylinositol 4-kinase (1-16:1, 2-16:1), vacuolar membrane (No1) | ATP [vacuolar membrane] + 1-phosphatidyl-1D-myo-inositol (1-16:1, 2-16:1) [vacuolar membrane] + 0.00010028 prot_C4QXJ8 [cytoplasm] -> H+ [vacuolar membrane] + ADP [vacuolar membrane] + 1-phosphatidyl-1D-myo-inositol 4-phosphate (1-16:1, 2-16:1) [vacuolar membrane] | several | - | PAS_chr1-4_0143 | -
r_2830No1: phosphatidylinositol 4-kinase (1-18:0, 2-16:1), vacuolar membrane (No1) | ATP [vacuolar membrane] + 1-phosphatidyl-1D-myo-inositol (1-18:0, 2-16:1) [vacuolar membrane] + 0.00010028 prot_C4QXJ8 [cytoplasm] -> H+ [vacuolar membrane] + ADP [vacuolar membrane] + 1-phosphatidyl-1D-myo-inositol 4-phosphate (1-18:0, 2-16:1) [vacuolar membrane] | several | - | PAS_chr1-4_0143 | -
r_2831No1: phosphatidylinositol 4-kinase (1-18:1, 2-16:1), vacuolar membrane (No1) | ATP [vacuolar membrane] + 1-phosphatidyl-1D-myo-inositol (1-18:1, 2-16:1) [vacuolar membrane] + 0.00010028 prot_C4QXJ8 [cytoplasm] -> H+ [vacuolar membrane] + ADP [vacuolar membrane] + 1-phosphatidyl-1D-myo-inositol 4-phosphate (1-18:1, 2-16:1) [vacuolar membrane] | several | - | PAS_chr1-4_0143 | -
r_2832No1: phosphatidylinositol 4-kinase (1-16:0, 2-18:1), vacuolar membrane (No1) | ATP [vacuolar membrane] + 1-phosphatidyl-1D-myo-inositol (1-16:0, 2-18:1) [vacuolar membrane] + 0.00010028 prot_C4QXJ8 [cytoplasm] -> H+ [vacuolar membrane] + ADP [vacuolar membrane] + 1-phosphatidyl-1D-myo-inositol 4-phosphate (1-16:0, 2-18:1) [vacuolar membrane] | several | - | PAS_chr1-4_0143 | -
r_2833No1: phosphatidylinositol 4-kinase (1-16:1, 2-18:1), vacuolar membrane (No1) | ATP [vacuolar membrane] + 1-phosphatidyl-1D-myo-inositol (1-16:1, 2-18:1) [vacuolar membrane] + 0.00010028 prot_C4QXJ8 [cytoplasm] -> H+ [vacuolar membrane] + ADP [vacuolar membrane] + 1-phosphatidyl-1D-myo-inositol 4-phosphate (1-16:1, 2-18:1) [vacuolar membrane] | several | - | PAS_chr1-4_0143 | -
r_2834No1: phosphatidylinositol 4-kinase (1-18:0, 2-18:1), vacuolar membrane (No1) | ATP [vacuolar membrane] + 1-phosphatidyl-1D-myo-inositol (1-18:0, 2-18:1) [vacuolar membrane] + 0.00010028 prot_C4QXJ8 [cytoplasm] -> H+ [vacuolar membrane] + ADP [vacuolar membrane] + 1-phosphatidyl-1D-myo-inositol 4-phosphate (1-18:0, 2-18:1) [vacuolar membrane] | several | - | PAS_chr1-4_0143 | -
r_2835No1: phosphatidylinositol 4-kinase (1-18:1, 2-18:1), vacuolar membrane (No1) | ATP [vacuolar membrane] + 1-phosphatidyl-1D-myo-inositol (1-18:1, 2-18:1) [vacuolar membrane] + 0.00010028 prot_C4QXJ8 [cytoplasm] -> H+ [vacuolar membrane] + ADP [vacuolar membrane] + 1-phosphatidyl-1D-myo-inositol 4-phosphate (1-18:1, 2-18:1) [vacuolar membrane] | several | - | PAS_chr1-4_0143 | -
r_2852No1: phosphatidylinositol 3-kinase (1-16:0, 2-16:1), vacuolar membrane (No1) | 1-phosphatidyl-1D-myo-inositol (1-16:0, 2-16:1) [vacuolar membrane] + ATP [vacuolar membrane] + 0.00035088 prot_C4R3D3 [cytoplasm] + 0.00035088 prot_C4R810 [cytoplasm] -> H+ [vacuolar membrane] + ADP [vacuolar membrane] + 1-phosphatidyl-1D-myo-inositol 3-phosphate (1-16:0, 2-16:1) [vacuolar membrane] | several | - | PAS_chr3_0042 and PAS_chr4_0478 | -
r_2876: PI 3-P 5-kinase (1-16:0, 2-16:1), vacuolar membrane | ATP + 1-phosphatidyl-1D-myo-inositol 3-phosphate (1-16:0, 2-16:1) -> H+ + ADP + 1-phosphatidyl-1D-myo-inositol 3,5-bisphosphate (1-16:0, 2-16:1) | vacuolar membrane | 2.7.1.150 | PAS_chr3_0919 | -
r_2853No1: phosphatidylinositol 3-kinase (1-16:1, 2-16:1), vacuolar membrane (No1) | ATP [vacuolar membrane] + 1-phosphatidyl-1D-myo-inositol (1-16:1, 2-16:1) [vacuolar membrane] + 0.00035088 prot_C4R3D3 [cytoplasm] + 0.00035088 prot_C4R810 [cytoplasm] -> H+ [vacuolar membrane] + ADP [vacuolar membrane] + 1-phosphatidyl-1D-myo-inositol 3-phosphate (1-16:1, 2-16:1) [vacuolar membrane] | several | - | PAS_chr3_0042 and PAS_chr4_0478 | -
r_2877: PI 3-P 5-kinase (1-16:1, 2-16:1), vacuolar membrane | ATP + 1-phosphatidyl-1D-myo-inositol 3-phosphate (1-16:1, 2-16:1) -> H+ + ADP + 1-phosphatidyl-1D-myo-inositol 3,5-bisphosphate (1-16:1, 2-16:1) | vacuolar membrane | 2.7.1.150 | PAS_chr3_0919 | -
r_2854No1: phosphatidylinositol 3-kinase (1-18:0, 2-16:1), vacuolar membrane (No1) | ATP [vacuolar membrane] + 1-phosphatidyl-1D-myo-inositol (1-18:0, 2-16:1) [vacuolar membrane] + 0.00035088 prot_C4R3D3 [cytoplasm] + 0.00035088 prot_C4R810 [cytoplasm] -> H+ [vacuolar membrane] + ADP [vacuolar membrane] + 1-phosphatidyl-1D-myo-inositol 3-phosphate (1-18:0, 2-16:1) [vacuolar membrane] | several | - | PAS_chr3_0042 and PAS_chr4_0478 | -
r_2878: PI 3-P 5-kinase (1-18:0, 2-16:1), vacuolar membrane | ATP + 1-phosphatidyl-1D-myo-inositol 3-phosphate (1-18:0, 2-16:1) -> H+ + ADP + 1-phosphatidyl-1D-myo-inositol 3,5-bisphosphate (1-18:0, 2-16:1) | vacuolar membrane | 2.7.1.150 | PAS_chr3_0919 | -
r_2855No1: phosphatidylinositol 3-kinase (1-18:1, 2-16:1), vacuolar membrane (No1) | ATP [vacuolar membrane] + 1-phosphatidyl-1D-myo-inositol (1-18:1, 2-16:1) [vacuolar membrane] + 0.00035088 prot_C4R3D3 [cytoplasm] + 0.00035088 prot_C4R810 [cytoplasm] -> H+ [vacuolar membrane] + ADP [vacuolar membrane] + 1-phosphatidyl-1D-myo-inositol 3-phosphate (1-18:1, 2-16:1) [vacuolar membrane] | several | - | PAS_chr3_0042 and PAS_chr4_0478 | -
r_2879: PI 3-P 5-kinase (1-18:1, 2-16:1), vacuolar membrane | ATP + 1-phosphatidyl-1D-myo-inositol 3-phosphate (1-18:1, 2-16:1) -> H+ + ADP + 1-phosphatidyl-1D-myo-inositol 3,5-bisphosphate (1-18:1, 2-16:1) | vacuolar membrane | 2.7.1.150 | PAS_chr3_0919 | -
r_2856No1: phosphatidylinositol 3-kinase (1-16:0, 2-18:1), vacuolar membrane (No1) | ATP [vacuolar membrane] + 1-phosphatidyl-1D-myo-inositol (1-16:0, 2-18:1) [vacuolar membrane] + 0.00035088 prot_C4R3D3 [cytoplasm] + 0.00035088 prot_C4R810 [cytoplasm] -> H+ [vacuolar membrane] + ADP [vacuolar membrane] + 1-phosphatidyl-1D-myo-inositol 3-phosphate (1-16:0, 2-18:1) [vacuolar membrane] | several | - | PAS_chr3_0042 and PAS_chr4_0478 | -
r_2880: PI 3-P 5-kinase (1-16:0, 2-18:1), vacuolar membrane | ATP + 1-phosphatidyl-1D-myo-inositol 3-phosphate (1-16:0, 2-18:1) -> H+ + ADP + 1-phosphatidyl-1D-myo-inositol 3,5-bisphosphate (1-16:0, 2-18:1) | vacuolar membrane | 2.7.1.150 | PAS_chr3_0919 | -
r_2857No1: phosphatidylinositol 3-kinase (1-16:1, 2-18:1), vacuolar membrane (No1) | ATP [vacuolar membrane] + 1-phosphatidyl-1D-myo-inositol (1-16:1, 2-18:1) [vacuolar membrane] + 0.00035088 prot_C4R3D3 [cytoplasm] + 0.00035088 prot_C4R810 [cytoplasm] -> H+ [vacuolar membrane] + ADP [vacuolar membrane] + 1-phosphatidyl-1D-myo-inositol 3-phosphate (1-16:1, 2-18:1) [vacuolar membrane] | several | - | PAS_chr3_0042 and PAS_chr4_0478 | -
r_2881: PI 3-P 5-kinase (1-16:1, 2-18:1), vacuolar membrane | ATP + 1-phosphatidyl-1D-myo-inositol 3-phosphate (1-16:1, 2-18:1) -> H+ + ADP + 1-phosphatidyl-1D-myo-inositol 3,5-bisphosphate (1-16:1, 2-18:1) | vacuolar membrane | 2.7.1.150 | PAS_chr3_0919 | -
r_2858No1: phosphatidylinositol 3-kinase (1-18:0, 2-18:1), vacuolar membrane (No1) | ATP [vacuolar membrane] + 1-phosphatidyl-1D-myo-inositol (1-18:0, 2-18:1) [vacuolar membrane] + 0.00035088 prot_C4R3D3 [cytoplasm] + 0.00035088 prot_C4R810 [cytoplasm] -> H+ [vacuolar membrane] + ADP [vacuolar membrane] + 1-phosphatidyl-1D-myo-inositol 3-phosphate (1-18:0, 2-18:1) [vacuolar membrane] | several | - | PAS_chr3_0042 and PAS_chr4_0478 | -
r_2882: PI 3-P 5-kinase (1-18:0, 2-18:1), vacuolar membrane | ATP + 1-phosphatidyl-1D-myo-inositol 3-phosphate (1-18:0, 2-18:1) -> H+ + ADP + 1-phosphatidyl-1D-myo-inositol 3,5-bisphosphate (1-18:0, 2-18:1) | vacuolar membrane | 2.7.1.150 | PAS_chr3_0919 | -
r_2859No1: phosphatidylinositol 3-kinase (1-18:1, 2-18:1), vacuolar membrane (No1) | ATP [vacuolar membrane] + 1-phosphatidyl-1D-myo-inositol (1-18:1, 2-18:1) [vacuolar membrane] + 0.00035088 prot_C4R3D3 [cytoplasm] + 0.00035088 prot_C4R810 [cytoplasm] -> H+ [vacuolar membrane] + ADP [vacuolar membrane] + 1-phosphatidyl-1D-myo-inositol 3-phosphate (1-18:1, 2-18:1) [vacuolar membrane] | several | - | PAS_chr3_0042 and PAS_chr4_0478 | -
r_2883: PI 3-P 5-kinase (1-18:1, 2-18:1), vacuolar membrane | ATP + 1-phosphatidyl-1D-myo-inositol 3-phosphate (1-18:1, 2-18:1) -> H+ + ADP + 1-phosphatidyl-1D-myo-inositol 3,5-bisphosphate (1-18:1, 2-18:1) | vacuolar membrane | 2.7.1.150 | PAS_chr3_0919 | -
r_3082No1: PI 4,5-P2 phospholipase C (1-16:0, 2-16:1), cytoplasm (No1) | H2O + 1-phosphatidyl-1D-myo-inositol 4,5-bisphosphate (1-16:0, 2-16:1) + 3.2023e-07 prot_C4R8N7 -> H+ + diglyceride (1-16:0, 2-16:1) + 1D-myo-inositol 1,4,5-trisphosphate | cytoplasm | - | PAS_chr4_0700 | -
r_3083No1: PI 4,5-P2 phospholipase C (1-16:1, 2-16:1), cytoplasm (No1) | H2O + 1-phosphatidyl-1D-myo-inositol 4,5-bisphosphate (1-16:1, 2-16:1) + 3.2023e-07 prot_C4R8N7 -> H+ + 1D-myo-inositol 1,4,5-trisphosphate + diglyceride (1-16:1, 2-16:1) | cytoplasm | - | PAS_chr4_0700 | -
r_3084No1: PI 4,5-P2 phospholipase C (1-18:0, 2-16:1), cytoplasm (No1) | H2O + 1-phosphatidyl-1D-myo-inositol 4,5-bisphosphate (1-18:0, 2-16:1) + 3.2023e-07 prot_C4R8N7 -> H+ + 1D-myo-inositol 1,4,5-trisphosphate + diglyceride (1-18:0, 2-16:1) | cytoplasm | - | PAS_chr4_0700 | -
r_3085No1: PI 4,5-P2 phospholipase C (1-18:1, 2-16:1), cytoplasm (No1) | H2O + 1-phosphatidyl-1D-myo-inositol 4,5-bisphosphate (1-18:1, 2-16:1) + 3.2023e-07 prot_C4R8N7 -> H+ + 1D-myo-inositol 1,4,5-trisphosphate + diglyceride (1-18:1, 2-16:1) | cytoplasm | - | PAS_chr4_0700 | -
r_3086No1: PI 4,5-P2 phospholipase C (1-16:0, 2-18:1), cytoplasm (No1) | H2O + 1-phosphatidyl-1D-myo-inositol 4,5-bisphosphate (1-16:0, 2-18:1) + 3.2023e-07 prot_C4R8N7 -> H+ + 1D-myo-inositol 1,4,5-trisphosphate + diglyceride (1-16:0, 2-18:1) | cytoplasm | - | PAS_chr4_0700 | -
r_3087No1: PI 4,5-P2 phospholipase C (1-16:1, 2-18:1), cytoplasm (No1) | H2O + 1-phosphatidyl-1D-myo-inositol 4,5-bisphosphate (1-16:1, 2-18:1) + 3.2023e-07 prot_C4R8N7 -> H+ + 1D-myo-inositol 1,4,5-trisphosphate + diglyceride (1-16:1, 2-18:1) | cytoplasm | - | PAS_chr4_0700 | -
r_3088No1: PI 4,5-P2 phospholipase C (1-18:0, 2-18:1), cytoplasm (No1) | H2O + 1-phosphatidyl-1D-myo-inositol 4,5-bisphosphate (1-18:0, 2-18:1) + 3.2023e-07 prot_C4R8N7 -> H+ + 1D-myo-inositol 1,4,5-trisphosphate + diglyceride (1-18:0, 2-18:1) | cytoplasm | - | PAS_chr4_0700 | -
r_3089No1: PI 4,5-P2 phospholipase C (1-18:1, 2-18:1), cytoplasm (No1) | H2O + 1-phosphatidyl-1D-myo-inositol 4,5-bisphosphate (1-18:1, 2-18:1) + 3.2023e-07 prot_C4R8N7 -> H+ + 1D-myo-inositol 1,4,5-trisphosphate + diglyceride (1-18:1, 2-18:1) | cytoplasm | - | PAS_chr4_0700 | -
arm_r_3176: PI 3,5-P2 phosphatase (1-16:0, 2-16:1), cell envelope (arm) | H2O + 1-phosphatidyl-1D-myo-inositol 3,5-bisphosphate (1-16:0, 2-16:1) -> pmet_r_3176 | cell envelope | - | PAS_chr2-1_0424 or PAS_chr2-1_0178 | -
r_3176No1: PI 3,5-P2 phosphatase (1-16:0, 2-16:1), cell envelope (No1) | 2.5253e-05 prot_C4R0M3 [cytoplasm] + pmet_r_3176 [cell envelope] -> 1-phosphatidyl-1D-myo-inositol 3-phosphate (1-16:0, 2-16:1) [cell envelope] + phosphate [cell envelope] | several | - | PAS_chr2-1_0424 | -
arm_r_3112: PI 3-P phosphatase (1-16:0, 2-16:1), cell envelope (arm) | H2O + 1-phosphatidyl-1D-myo-inositol 3-phosphate (1-16:0, 2-16:1) -> pmet_r_3112 | cell envelope | - | PAS_chr2-1_0424 or PAS_chr2-1_0178 | -
r_3112No1: PI 3-P phosphatase (1-16:0, 2-16:1), cell envelope (No1) | pmet_r_3112 [cell envelope] + 2.5253e-05 prot_C4R0M3 [cytoplasm] -> 1-phosphatidyl-1D-myo-inositol (1-16:0, 2-16:1) [cell envelope] + phosphate [cell envelope] | several | - | PAS_chr2-1_0424 | -